Tetrahydrobiopterin biosynthesis in Dipodomys ordii

Class: Cofactor biosynthesis. Proteins placed by automatic annotation (unreviewed entries).

Other members. Genes: Pts (A0A1S3EN81)
